Organism: Paracoccus methylarcula. Proteins placed by automatic annotation (unreviewed entries).

Sub-pathway: S-adenosyl-L-methionine from L-methionine
Step 1 of 1: methionine adenosyltransferase (EC 2.5.1.6). Genes: metK (A7A09_014665, A0A3R7LH15)
  L-methionine + ATP + H2O = S-adenosyl-L-methionine + phosphate + diphosphate [RHEA:21080]

Pathway: S-adenosyl-L-methionine biosynthesis (amino-acid biosynthesis) in Paracoccus methylarcula.
